One subsystem of Path2Models BMID000000141736, a genome-scale metabolic model of Sclerotinia sclerotiorum (strain ATCC 18683 / 1980 / Ss-1): 16 reactions and 20 genes.
The model assigns no subsystems; reactions are grouped by the KEGG pathway of their KEGG reaction, so a group may be only a fragment of its pathway. Arrows are two-way because the pipeline did not curate directions.

reaction | equation | compartment | EC | gene rule | PMID
D-fructose-1,6-bisphosphate D-glyceraldehyde-3-phosphate-lyase (glycerone-phosphate-forming) | D-fructofuranose 1,6-bisphosphate(4-) <-> D-glyceraldehyde 3-phosphate + glycerone phosphate | intracellular | 4.1.2.13 | SS1G_06400 or SS1G_06561 | -
D-glyceraldehyde-3-phosphate aldose-ketose-isomerase | glycerone phosphate <-> D-glyceraldehyde 3-phosphate | intracellular | 5.3.1.1 | SS1G_11433 | -
D-Fructose 1-phosphate D-glyceraldehyde-3-phosphate-lyase | D-glyceraldehyde + glycerone phosphate <-> D-fructofuranose 1-phosphate(2-) | intracellular | 4.1.2.13 | SS1G_06400 or SS1G_06561 | -
ATP:D-fructose-6-phosphate 1-phosphotransferase | H(+) + D-fructofuranose 1,6-bisphosphate(4-) + ADP <-> ATP + beta-D-fructofuranose 6-phosphate(2-) | intracellular | 2.7.1.11 | SS1G_11603 or SS1G_11369 | -
D-Fructose-1,6-bisphosphate 1-phosphohydrolase | H2O + D-fructofuranose 1,6-bisphosphate(4-) <-> beta-D-fructofuranose 6-phosphate(2-) + phosphate | intracellular | 3.1.3.11 | SS1G_11369 or SS1G_11603 | -
ATP:D-fructose 6-phosphotransferase | H(+) + ADP + beta-D-fructofuranose 6-phosphate(2-) <-> beta-D-fructofuranose + ATP | intracellular | 2.7.1.1, 2.7.1.4 | SS1G_01273 or SS1G_05407 or SS1G_12834 | -
D-Glucitol:NAD+ 2-oxidoreductase | H(+) + NADH(2-) + beta-D-fructofuranose <-> D-glucitol + NAD(+) | intracellular | 1.1.1.12, 1.1.1.14, 1.1.1.15, 1.1.1.9 | SS1G_05959 or SS1G_09416 or SS1G_12678 | -
D-Mannitol-1-phosphate:NAD+ 5-oxidoreductase | H(+) + NADH(2-) + beta-D-fructofuranose 6-phosphate(2-) <-> NAD(+) + D-sorbitol-6-phosphate | intracellular | 1.1.1.140, 1.1.1.17 | SS1G_14022 | -
beta-D-fructose-2,6-bisphosphate 2-phosphohydrolase | H2O + beta-D-fructofuranose 2,6-bisphosphate(4-) <-> beta-D-fructofuranose 6-phosphate(2-) + phosphate | intracellular | 3.1.3.25, 3.1.3.46 | SS1G_09089 or SS1G_10745 | -
ATP:D-fructose-6-phosphate 2-phosphotransferase | H(+) + beta-D-fructofuranose 2,6-bisphosphate(4-) + ADP <-> ATP + beta-D-fructofuranose 6-phosphate(2-) | intracellular | 2.7.1.105, 2.7.1.11 | SS1G_07634 | -
D-mannose-6-phosphate aldose-ketose-isomerase | beta-D-fructofuranose 6-phosphate(2-) <-> D-mannopyranose 6-phosphate(2-) | intracellular | 5.3.1.8 | SS1G_01063 or SS1G_10384 | -
ATP:D-mannose 6-phosphotransferase | H(+) + D-mannopyranose 6-phosphate(2-) + ADP <-> D-mannopyranose + ATP | intracellular | 2.7.1.1, 2.7.1.7 | SS1G_01273 or SS1G_05407 or SS1G_12834 | -
Protein-N(pai)-phosphohistidine:sugar N(pai)-phosphotransferase | 2 H(+) + D-mannopyranose 6-phosphate(2-) + Protein histidine <-> D-mannopyranose + Protein N(pi)-phospho-L-histidine | intracellular | 2.7.1.69 | SS1G_01273 or SS1G_05407 or SS1G_12834 | -
D-mannose 6-phosphate 1,6-phosphomutase | alpha-D-mannose 1-phosphate(2-) <-> D-mannopyranose 6-phosphate(2-) | intracellular | 5.4.2.8 | SS1G_04518 | -
GTP:alpha-D-mannose-1-phosphate guanylyltransferase | H(+) + GTP + alpha-D-mannose 1-phosphate(2-) <-> diphosphate(3-) + GDP-alpha-D-mannose | intracellular | 2.7.7.13 | SS1G_00164 or SS1G_13453 | -
GDP:D-mannose-1-phosphate guanylyltransferase | H(+) + GDP-alpha-D-mannose + phosphate <-> H(+) + GDP(2-) + alpha-D-mannose 1-phosphate(2-) | intracellular | 2.7.7.22 | SS1G_00164 or SS1G_13453 | -

Subsystem: Fructose and mannose metabolism